Galactose metabolism in Cryptococcus wingfieldii CBS 7118

Class: Carbohydrate metabolism. Proteins placed by automatic annotation (unreviewed entries).

Member: galactokinase (EC 2.7.1.6). Genes: L198_03685 (A0A1E3JEV7)
  alpha-D-galactose + ATP = alpha-D-galactose 1-phosphate + ADP + H(+) [RHEA:13553]
Member: UDP-glucose--hexose-1-phosphate uridylyltransferase (EC 2.7.7.12). Genes: L198_03711 (A0A1E3JED9)
  alpha-D-galactose 1-phosphate + UDP-alpha-D-glucose = alpha-D-glucose 1-phosphate + UDP-alpha-D-galactose [RHEA:13989]
Member: UDP-glucose 4-epimerase (EC 5.1.3.2). Genes: L198_03257 (A0A1E3JFF9)
  UDP-alpha-D-glucose = UDP-alpha-D-galactose [RHEA:22168]
